Methane metabolism in Acinetobacter variabilis
Subsystem of 70346.7 (emmamglass/ProbioticsAndWomensHealth), a genome-scale metabolic model of Acinetobacter variabilis. It holds 10 reactions and 14 genes.
The model file names no subsystems; reactions are grouped by the subsystem or pathway that their identifiers have in BiGG, VMH, KEGG or MetaCyc, so a group may be only a fragment of its pathway.
The model names genes by KEGG entries, such as cpb:Cphamn1_2461. These are probably homologs, not this organism's own genes.

1. Methylamine:L-glutamate N-methyltransferase, EC 2.1.1.21
   Methanamine + L-Glutamate <-> N-Methyl-L-glutamate + NH3  (cytosol)
   Genes: cpb:Cphamn1_2461

2. RXN-2962, EC 1.-.-.-, 1.1.1.284
   S-(Hydroxymethyl)glutathione + NAD <-> S-Formylglutathione + NADH + H+  (cytosol)
   Genes: alw:FOB21_02100 or scl:sce0475

3. S-FORMYLGLUTATHIONE-HYDROLASE-RXN, EC 3.1.2.12
   H2O + S-Formylglutathione <-> GSH + Formate + H+  (cytosol)
   Genes: alw:FOB21_12975

4. Formate dehydrogenase (NADP+), EC 1.17.1.10, 1.2.1.43
   NADP + Formate -> NADPH + CO2  (cytosol)
   Genes: daf:Desaf_1699 or geb:GM18_3695

5. rxn07849, EC 1.2.99.5
   Formylmethanofuran + H2O <-> Methanofuran + Formate  (cytosol)
   Genes: afg:AFULGI_00004370 or mhi:Mhar_0798

6. Fructose-Bisphosphate Aldolase, Putative, EC 4.1.2.13
   Glycerone-phosphate + Glyceraldehyde3-phosphate <-> D-fructose-1,6-bisphosphate  (cytosol)
   Genes: asj:AsACE_CH01233

7. Fructose-1,6-Bisphosphatase, Putative / D-Fructose-1,6-Bisphosphate 1-Phosphohydrolase, Putative / Fbpase, Putative, EC 3.1.3.11
   D-fructose-1,6-bisphosphate + H2O <-> D-fructose-6-phosphate + Phosphate  (cytosol)
   Genes: alw:FOB21_05015

8. L-glutamate:coenzyme F420-0 ligase (GDP-forming), EC 6.3.2.31
   10-[(2S,3S,4R)-5-{[(1S)-1-carboxylatoethyl phosphonato]oxy}-2,3,4-trihydroxypentyl]-8-hydroxy- 2,4-dioxo-2H,3H,4H,10H-pyrimido[4,5-b]quinolin-3-ide + L-Glutamate + GTP -> Coenzyme F420-1 + Phosphate + GDP + H+  (cytosol)
   Genes: ace:Acel_1962

9. L-glutamate:coenzyme F420-1 ligase (GDP-forming), EC 6.3.2.34
   Coenzyme F420-1 + L-Glutamate + GTP -> Coenzyme F420 + Phosphate + GDP + H+  (cytosol)
   Genes: ace:Acel_1962

10. 5,10-methylenetetrahydromethanopterin:glycine hydroxymethyltransferase, EC 2.1.2.-, 2.1.2.1
   H4MPT + L-Serine <-> 5,10-Methylenetetrahydromethanopterin + H2O + Glycine  (cytosol)
   Genes: asj:AsACE_CH01854 or aji:C0Z10_10315 or rgl:CS053_14505

Genes: cpb:Cphamn1_2461, alw:FOB21_02100, scl:sce0475, alw:FOB21_05015, asj:AsACE_CH01233, daf:Desaf_1699, geb:GM18_3695, ace:Acel_1962, alw:FOB21_12975, afg:AFULGI_00004370, mhi:Mhar_0798, asj:AsACE_CH01854, aji:C0Z10_10315, rgl:CS053_14505